Organism: Ananas comosus
Source: MapMan bin assignment (PLAZA 5.0)

Genes assigned to this bin (20):
- LOC109707083 (receptor-like protein kinase 2)
- LOC109706704 (receptor-like protein kinase)
- Aco003345
- Aco009838
- Aco026581
- LOC109712524 (MDIS1-interacting receptor like kinase 1-like)
- Aco004994
- LOC109716005 (probable LRR receptor-like serine/threonine-protein kinase At4g26540)
- LOC109722855 (leucine-rich repeat receptor-like serine/threonine-protein kinase BAM1)
- LOC109717067 (leucine-rich repeat receptor-like serine/threonine-protein kinase BAM3)
- LOC109715282 (leucine-rich repeat receptor-like serine/threonine-protein kinase BAM1)
- LOC109706493 (probable LRR receptor-like serine/threonine-protein kinase At4g26540)
- Aco004805
- Aco014357
- Aco018064
- LOC109715502 (leucine-rich repeat receptor-like serine/threonine-protein kinase At1g17230)
- Aco009362
- Aco017756
- Aco014629
- Aco022062

MapMan bin: Protein modification > phosphorylation > TKL protein kinase superfamily > protein kinase (LRR-XI)
Identifier: 18.4.1.11
Parent bin: Protein modification > phosphorylation > TKL protein kinase superfamily
